Organism: Halalkaliarchaeum desulfuricum AArc-Sl, genome GCF_002952775.1 (Euryarchaeota); 1 of 18 orthologous groups of one pathway present.

- VirB11, Type IV secretion system ATPase VirB11/Archaellum biosynthesis ATPase ArlI/FlaI (COG0630): AArcSl_RS01485 (WP_119814031.1, 1217 aa), AArcSl_RS05140 (WP_119815962.1, 546 aa), AArcSl_RS06770 (WP_119816791.1, 795 aa)
Not found in this genome: VirB1 (COG6031), VirB2 (COG3838), VirB3 (COG3702), VirB4 (COG3451), VirB5 (COG6032), VirB6 (COG3704), VirB7 (COG6033), VirB8 (COG3736), VirB9 (COG3504), VirB10 (COG2948), VirD2 (COG3843), VirD4 (COG3505), VirJ (COG3946), TraF (COG4959), TrbD (COG5268), TrbF (COG3701), TrbL (COG3846)

Pathway or system: Type IV secretion system.
